L-threonine biosynthesis in Phytophthora infestans

Class: Amino-acid biosynthesis. Proteins placed by automatic annotation (unreviewed entries).

Sub-pathway: L-threonine from L-aspartate
Step 1 of 5: aspartate kinase (EC 2.7.2.4). Genes: GN244_ATG06106 (A0A833TEY6), GN244_ATG10226 (A0A833WCS4)
  L-aspartate + ATP = 4-phospho-L-aspartate + ADP [RHEA:23776]
Step 2 of 5: aspartate-semialdehyde dehydrogenase (EC 1.2.1.11). Genes: GN244_ATG15093 (A0A833SDQ9)
  L-aspartate 4-semialdehyde + phosphate + NADP(+) = 4-phospho-L-aspartate + NADPH + H(+) [RHEA:24284]
Step 3 of 5: homoserine dehydrogenase (EC 1.1.1.3). Genes: GN244_ATG11891 (A0A833T382)
  L-homoserine + NADP(+) = L-aspartate 4-semialdehyde + NADPH + H(+) [RHEA:15761]
Step 4 of 5: homoserine kinase (EC 2.7.1.39). Genes: GN244_ATG03470 (A0A833TDA8)
  L-homoserine + ATP = O-phospho-L-homoserine + ADP + H(+) [RHEA:13985]

Not placed at a step:
Other members. Genes: GN244_ATG03097 (A0A833T042)
